EMBL GEMs Lutibacter agarilyticus DSM 29150: Amino acids and related molecules
Organism: Lutibacter agarilyticus DSM 29150
10 reactions and 6 genes.
The model file names no subsystems; reactions are grouped by the subsystem or pathway that their identifiers have in BiGG, VMH, KEGG or MetaCyc, so a group may be only a fragment of its pathway.

reaction | equation | compartment | EC | gene rule | PMID
Dihydroxy acid dehydratase  2 3 dihydroxy 3 methylpentanoate | (R)-2,3-Dihydroxy-3-methylpentanoate => H2O + R 2 Oxo 3 methylpentanoate | cytosol | - | WP_089382612.1 | -
Isoleucine dehydrogenase | H2O + L-Isoleucine + NAD+ <=> H+ + NADH + Ammonium + R 2 Oxo 3 methylpentanoate | cytosol | 1.4.1.20, 1.4.1.9 | - | -
Imidazole glycerol 3 phosphate synthase | L-Glutamine + 5-[(5-phospho-1-deoxyribulos-1-ylamino)methylideneamino]-1-(5-phosphoribosyl)imidazole-4-carboxamide => 5-Amino-1-(5-Phospho-D-ribosyl)imidazole-4-carboxamide + D-erythro-1-(Imidazol-4-yl)glycerol 3-phosphate + L-Glutamate + 2 H+ | cytosol | 2.4.2.-, 4.1.3.-, 4.3.2. | WP_089381816.1 | -
Imidazolonepropionase | H2O + 4-Imidazolone-5-propanoate => N-Formimidoyl-L-glutamate | cytosol | 3.5.2, 3.5.2.7 | WP_089381149.1 | -
Methylmalonate semialdehyde dehydrogenase  acylating | CoA + NAD+ + S Methylmalonate semialdehyde => CO2 + NADH + Propanoyl-CoA | cytosol | - | - | -
Ornithine carbamoyltransferase | Carbamoyl phosphate + L Ornithine <=> L-Citrulline + H+ + Phosphate | cytosol | 2.1.3.3 | WP_089382274.1 | -
5 deoxyribos 5 ylhomocysteinase | H2O + S-Ribosyl-L-homocysteine => L-Homocysteine + D-Ribose | cytosol | 4.4.1.21 | - | -
Tryptophanase  L cysteine | L-Cysteine + H2O => H+ + Hydrogen sulfide + Ammonium + Pyruvate | cytosol | 4.4.1.1, 4.4.1.28, 4.4.1.8 | WP_089380747.1 | -
L methionine S oxide reductase  trdrd | Reduced thioredoxin + L Methionine S oxide => H2O + L-Methionine + Oxidized thioredoxin | cytosol | 1.8.4.13, 1.8.4.14 | WP_089380182.1 | -
L methionine S oxide reductase  H2O2 | Hydrogen peroxide + L-Methionine => H2O + L Methionine S oxide | cytosol | - | WP_089380182.1 | -

Genes: WP_089382612.1, WP_089381816.1, WP_089381149.1, WP_089380182.1, WP_089382274.1, WP_089380747.1